L-cysteine biosynthesis III (from L-homocysteine)

Organism: Zea mays CML69
Source: MaizeGDB_E2P2_CML69 E2P2 pathway table (computationally predicted pathway/genome database)
The source copy stores no step order; order and directions below are inferred from shared metabolites.

Reactions in order:
1. L-homocysteine + L-serine <=> H2O + L-cystathionine (EC 4.2.1.22; CYSTATHIONINE-BETA-SYNTHASE-RXN)
   enzyme: cystathionine beta-synthase, encoded by Zm00020ab009280
2. 2-iminobutanoate + H2O => 2-oxobutanoate + ammonium (EC 3.5.99.10; RXN-15123; spontaneous)
   enzyme: 2-iminobutanoate/2-iminopropanoate deaminase, encoded by Zm00020ab327160

Genes (2): Zm00020ab009280, Zm00020ab327160

Identifier: HOMOCYSDEGR-PWY
Synonyms: L-homocysteine degradation
Pathway class: L-cysteine Biosynthesis; L-homocysteine Degradation
Linked pathways: L-serine -> L-serine biosynthesis I
Evidence in the reference record: computational
